D-alanine biosynthesis in Leptospira kirschneri str. 200802841

Class: Amino-acid biosynthesis. Proteins placed by automatic annotation (unreviewed entries).

Sub-pathway: D-alanine from L-alanine
Step 1 of 1: alanine racemase (EC 5.1.1.1). Genes: alr (LEP1GSC131_3045, A0A828Y1D8)
  L-alanine = D-alanine [RHEA:20249]
